Organism: Ceratophyllum demersum
Source: MapMan bin assignment (PLAZA 5.0)

Genes assigned to this bin (1):
- CDE11G1089

MapMan bin: Phytohormone action > strigolactone > biosynthesis > carotenoid cleavage dioxygenase (CCD7)
Identifier: 11.9.1.2
Parent bin: Phytohormone action > strigolactone > biosynthesis
